Gut microbiome atlas model msp_0081: Sphingolipid metabolism
Organism: unclassified Prevotella (metagenomic species pangenome msp_0081)
6 reactions.
The model file names no subsystems; reactions are grouped by the subsystem or pathway that their identifiers have in BiGG, VMH, KEGG or MetaCyc, so a group may be only a fragment of its pathway.

1. beta-D-Galactosyl-1,4-beta-D-glucosylceramide galactohydrolase, EC 3.2.1.23
   H2O + LacCer => beta D-Galactose + Glucocerebroside  (cytosol)

2. D-Glucosyl-N-acylsphingosine glucohydrolase, EC 3.2.1.45
   H2O + Glucocerebroside => D-Glucose + Ceramide  (cytosol)

3. Acylneuraminyl hydrolase, EC 3.2.1.18
   H2O + GM4 => Neu5Ac + Cerebroside  (cytosol)

4. Sulfatide sulfohydrolase, EC 3.1.6.1, 3.1.6.8
   H2O + Sulfatide => Sulfate + H+ + Cerebroside  (cytosol)

5. beta-D-Galactosyl-1,4-beta-D-glucosylceramide galactohydrolase, EC 3.2.1.23
   H2O + LacCer => Galactose + Glucocerebroside  (cytosol)

6. Digalactosylceramide galactohydrolase, EC 3.2.1.22
   H2O + Digalactosylceramide => Galactose + Cerebroside  (cytosol)